SEMA4A
Organism: Homo sapiens
Evidence: text mining, prediction, high-throughput screens or automatic expansion of pathway diagrams; not curated as such by hand
Identifier: Q9H3S1
Protein name: Semaphorin-4A

Text-mined or predicted regulation:
1. Transcription factors without a cited paper, each regulates transcription of SEMA4A: CEBPA [ARACNe-GTEx, PAZAR, DoRothEA confidence D]; CTCF, EGR1, ETS1, FOS, MITF, RUNX1, SOX2 [PAZAR, DoRothEA confidence D]; NFKB1, SREBF2, ZNF92 [ReMap, DoRothEA confidence D]; PRDM14 [HOCOMOCO, PAZAR, ReMap, DoRothEA confidence B]; SMARCB1 [ENCODE-distal]